Pathway: Adherens junction - Suncus etruscus (white-toothed pygmy shrew)
KEGG pathway setr04520
Organism: Suncus etruscus (white-toothed pygmy shrew) (Eukaryotes > Animals > Mammals > Eulipotyphla)
Genes are placed on KEGG's reference pathway by orthology. The organism may not use every step.
Class: Cellular Processes > Cellular community - eukaryotes

Cell-cell adherens junctions (AJs), the most common type of intercellular adhesions, are important for maintaining tissue architecture and cell polarity and can limit cell movement and proliferation. At AJs, E-cadherin serves as an essential cell adhesion molecules (CAMs). The cytoplasmic tail binds beta-catenin, which in turn binds alpha-catenin. Alpha-catenin is associated with F-actin bundles directly and indirectly. The integrity of the cadherin-catenin complex is negatively regulated by phosphorylation of beta-catenin by receptor tyrosine kinases (RTKs) and cytoplasmic tyrosine kinases (Fer, Fyn, Yes, and Src), which leads to dissociation of the cadherin-catenin complex. Integrity of this complex is positively regulated by beta -catenin phosphorylation by casein kinase II, and dephosphorylation by protein tyrosine phosphatases. Changes in the phosphorylation state of beta-catenin affect cell-cell adhesion, cell migration and the level of signaling beta-catenin. Wnt signaling acts as a positive regulator of beta-catenin by inhibiting beta-catenin degradation, which stabilizes beta-catenin, and causes its accumulation. Cadherin may acts as a negative regulator of signaling beta-catenin as it binds beta-catenin at the cell surface and thereby sequesters it from the nucleus. Nectins also function as CAMs at AJs, but are more highly concentrated at AJs than E-cadherin. Nectins transduce signals through Cdc42 and Rac, which reorganize the actin cytoskeleton, regulate the formation of AJs, and strengthen cell-cell adhesion.

Interactions and regulation (reference wiring, genes placed by orthology)
* NECTIN1 group (NECTIN1, NECTIN2, NECTIN3, NECTIN4) binds NECTIN1 group.
* NECTIN1 group activates PARD3.
* NECTIN1 group acts indirectly on SRC.
* SRC activates FARP2 by phosphorylation.
* SRC acts indirectly on RAC1/RAC2/RAC3.
* FARP2 activates CDC42 group (CDC42, 125994825 [CDC42], 125998704 [CDC42], 126018299 [CDC42], 126024665 [CDC42], 126028736 [CDC42]).
* CDC42 group activates WASL, WAS and IQGAP1.
* CDC42 group acts indirectly on RAC1/RAC2/RAC3.
* WASL activates ACTG1/ACTB.
* ACTG1/ACTB binds ACTN1/ACTN4, VCL, TJP1 and CTNNA2/CTNNA1/CTNNA3.
* ACTN1/ACTN4 binds LMO7 and SSX2IP.
* LMO7 binds AFDN.
* AFDN binds NECTIN1 group.
* AFDN activates ACTG1/ACTB.
* SSX2IP binds AFDN.
* CTNNA2/CTNNA1/CTNNA3 binds ACTN1/ACTN4, VCL and CTNNB1.
* VCL binds SORBS1.
* SORBS1 binds AFDN.
* WAS activates ACTG1/ACTB.
* IQGAP1 activates ACTG1/ACTB.
* RAC1/RAC2/RAC3 activates IQGAP1 and the complex of WASF2/WASF1/WASF3 + BAIAP2.
* The complex of WASF2/WASF1/WASF3 + BAIAP2 activates ACTG1/ACTB.
* CTNND1 activates RAC1 group (RAC1, CDC42, RAC2, RAC3, 125994825 [CDC42], 125998704 [CDC42], 126018299 [CDC42], 126024665 [CDC42], 126028736 [CDC42]).
* RAC1 group inhibits IQGAP1.
* ACP1 activates CTNNB1 by dephosphorylation.
* PTPRM activates CTNNB1 and CTNND1 by dephosphorylation.
* CDH1 binds CDH1 and CTNNB1.
* CSNK2A1 group (CSNK2A1, CSNK2A2, CSNK2B, 125998633 [CSNK2A], 125998641 [CSNK2A], 125998642 [CSNK2A], 125998919 [CSNK2A], 125998963 [CSNK2A], 125998964 [CSNK2A], 125998965 [CSNK2A], 125998966 [CSNK2A], 125998967 [CSNK2A], 125998969 [CSNK2A], 125998970 [CSNK2A], 125998996 [CSNK2A], 126018530 [CSNK2A], 126024410 [CSNK2B]) activates CTNNB1 by phosphorylation.
* RHOA activates ACTG1/ACTB.
* PTPRF activates CTNNB1 by dephosphorylation.
* PTPN1 activates CTNNB1 by dephosphorylation.
* PTPN6 activates CTNND1 by dephosphorylation.
* PTPRJ activates CTNND1 by dephosphorylation.
* CTNND1 inhibits RHOA.
* TCF7 group (TCF7, TCF7L1, TCF7L2, LEF1) binds CTNNB1.
* IGF1R inhibits CTNNB1 by phosphorylation.
* CTNNB1 activates CTNNB1.
* CDH1 dissociates from CDH1 and CTNNB1.
* IQGAP1 inhibits CTNNB1.
* SRC inhibits CTNNB1 by phosphorylation.
* YES1 inhibits CTNND1 by phosphorylation.
* YES1 activates FYN and FER by phosphorylation.
* FER inhibits CTNNB1 and CTNND1 by phosphorylation.
* FYN inhibits CTNNB1 and CTNND1 by phosphorylation.
* CTNNA2/CTNNA1/CTNNA3 dissociates from CTNNB1 and ACTG1/ACTB.
* CTNNA2/CTNNA1/CTNNA3 binds TJP1 and AFDN.
* ACTG1/ACTB binds AFDN.
* CDH5 binds CDH5.
* CDH5 binds CTNNB1.
* CTNNB1 binds CCM2.
* CCM2 binds PDCD10 and SMURF2/SMURF1.
* SMURF2/SMURF1 inhibits RHOA by ubiquitination.
* RHOA activates ROCK1/ROCK2.
* ROCK1/ROCK2 activates MYL2 group (MYL2, MYL7, MYL9, MYL11, 126003803 [MYL12], 126003804 [MYL12]) by phosphorylation.
* MET inhibits CTNND1 and CTNNB1 by phosphorylation.
* EGFR/ERBB2 inhibits CTNND1 and CTNNB1 by phosphorylation.
* EGFR/ERBB2 acts indirectly on MAPK3/MAPK1.
* MAPK3/MAPK1 acts indirectly on SNAI2.
* FGFR1 acts indirectly on SNAI1.
* TGFBR2/TGFBR1 acts indirectly on SNAI1 and the complex of SMAD4 + SMAD3.
* HEG1 binds KRIT1.
* KRIT1 binds CCM2 and RAP1A/RAP1B/126006387 [RAP1B].
* RAP1A/RAP1B/126006387 [RAP1B] binds the complex of RASIP1 + RADIL.
* ARHGAP29 binds RASIP1.
* ARHGAP29 inhibits RHOA.
* RASIP1 binds the complex of RASIP1 + RADIL.
* MAP3K7 activates NLK by phosphorylation.

Genes
* 125994825: cell division control protein 42 homolog [K04393]
* TCF7L2 (125994905): transcription factor 7-like 2 isoform X1 [K04491]
* CSNK2B (125996235): casein kinase II subunit beta isoform X1 [K03115]
* RAP1A (125997373): ras-related protein Rap-1A isoform X1 [K04353]
* TGFBR2 (125997897): TGF-beta receptor type-2 [K04388; EC 2.7.11.30]
* 125998633: casein kinase II subunit alpha-like [K03097; EC 2.7.11.1]
* 125998641: casein kinase II subunit alpha-like [K03097; EC 2.7.11.1]
* 125998642: casein kinase II subunit alpha-like [K03097; EC 2.7.11.1]
* 125998704: cell division control protein 42 homolog [K04393]
* 125998781: LOW QUALITY PROTEIN: CREB-binding protein-like [K04498; EC 2.3.1.48]
* 125998783: LOW QUALITY PROTEIN: histone lysine acetyltransferase CREBBP-like [K04498; EC 2.3.1.48]
* 125998919: casein kinase II subunit alpha'-like [K03097; EC 2.7.11.1]
* 125998963: casein kinase II subunit alpha-like [K03097; EC 2.7.11.1]
* 125998964: casein kinase II subunit alpha-like [K03097; EC 2.7.11.1]
* 125998965: casein kinase II subunit alpha-like [K03097; EC 2.7.11.1]
* 125998966: casein kinase II subunit alpha-like [K03097; EC 2.7.11.1]
* 125998967: casein kinase II subunit alpha-like [K03097; EC 2.7.11.1]
* 125998969: casein kinase II subunit alpha-like [K03097; EC 2.7.11.1]
* 125998970: casein kinase II subunit alpha'-like [K03097; EC 2.7.11.1]
* 125998996: casein kinase II subunit alpha-like [K03097; EC 2.7.11.1]
* WAS (125999254): actin nucleation-promoting factor WAS [K05747]
* CREBBP (126001218): CREB-binding protein [K04498; EC 2.3.1.48]
* KRIT1 (126001687): krev interaction trapped protein 1 [K17705]
* FER (126001932): tyrosine-protein kinase Fer [K08889; EC 2.7.10.2]
* PTPRM (126003662): receptor-type tyrosine-protein phosphatase mu [K05693; EC 3.1.3.48]
* ROCK1 (126003668): rho-associated protein kinase 1 [K04514; EC 2.7.11.39]
* YES1 (126003725): tyrosine-protein kinase Yes [K05705; EC 2.7.10.2]
* 126003803: myosin regulatory light chain 12B [K12757]
* 126003804: myosin regulatory light polypeptide 9 [K12757]
* TGFBR1 (126003919): TGF-beta receptor type-1 [K04674; EC 2.7.11.30]
* ACTN1 (126003979): alpha-actinin-1 isoform X1 [K05699]
* MET (126004843): hepatocyte growth factor receptor isoform X1 [K05099; EC 2.7.10.1]
* WASL (126005360): actin nucleation-promoting factor WASL [K23612]
* WASF1 (126005873): actin-binding protein WASF1 isoform X1 [K05753]
* FYN (126005876): tyrosine-protein kinase Fyn isoform X1 [K05703; EC 2.7.10.2]
* SSX2IP (126005926): afadin- and alpha-actinin-binding protein [K06085]
* EP300 (126006193): histone acetyltransferase p300 isoform X1 [K04498; EC 2.3.1.48]
* NLK (126006367): serine/threonine-protein kinase NLK [K04468; EC 2.7.11.24]
* RAC2 (126006381): ras-related C3 botulinum toxin substrate 2 [K07860]
* 126006387: ras-related protein Rap-1b [K07836]
* FGFR1 (126006406): fibroblast growth factor receptor 1 isoform X1 [K04362; EC 2.7.10.1]
* PTPN6 (126006542): tyrosine-protein phosphatase non-receptor type 6 [K05697; EC 3.1.3.48]
* MAP3K7 (126006708): mitogen-activated protein kinase kinase kinase 7 isoform X1 [K04427; EC 2.7.11.25]
* ARHGAP29 (126006791): rho GTPase-activating protein 29 [K20644]
* FARP2 (126008650): LOW QUALITY PROTEIN: FERM, ARHGEF and pleckstrin domain-containing protein 2 [K06082]
* PDCD10 (126010864): programmed cell death protein 10 [K18269]
* PTPRF (126010994): LOW QUALITY PROTEIN: receptor-type tyrosine-protein phosphatase F [K05695; EC 3.1.3.48]
* WASF2 (126011102): actin-binding protein WASF2 [K05748]
* CDC42 (126011308): cell division control protein 42 homolog isoform X1 [K04393]
* SNAI2 (126011982): zinc finger protein SNAI2 [K05706]
* BAIAP2 (126013247): brain-specific angiogenesis inhibitor 1-associated protein 2 isoform X1 [K05627]
* PARD3 (126013353): partitioning defective 3 homolog isoform X1 [K04237]
* ACTG1 (126013539): actin, cytoplasmic 2 [K05692]
* RAC3 (126013731): ras-related C3 botulinum toxin substrate 3 [K07861]
* NECTIN4 (126013853): nectin-4 [K06593]
* EGFR (126013961): epidermal growth factor receptor [K04361; EC 2.7.10.1]
* RHOA (126014129): LOW QUALITY PROTEIN: transforming protein RhoA [K04513]
* NECTIN1 (126015409): nectin-1 [K06081]
* SMAD3 (126015505): mothers against decapentaplegic homolog 3 [K23605]
* WASF3 (126015651): actin-binding protein WASF3 isoform X1 [K06083]
* LMO7 (126016367): LIM domain only protein 7 isoform X1 [K06084]
* ERBB2 (126016368): receptor tyrosine-protein kinase erbB-2 [K05083; EC 2.7.10.1]
* SMURF2 (126017161): E3 ubiquitin-protein ligase SMURF2 [K04678; EC 2.3.2.26]
* SRC (126017330): proto-oncogene tyrosine-protein kinase Src isoform X1 [K05704; EC 2.7.10.2]
* CSNK2A1 (126017377): casein kinase II subunit alpha [K03097; EC 2.7.11.1]
* MYL9 (126017460): myosin regulatory light polypeptide 9 [K12755]
* CTNND1 (126017600): catenin delta-1 isoform X1 [K05690]
* 126018299: cell division control protein 42 homolog [K04393]
* 126018530: LOW QUALITY PROTEIN: casein kinase II subunit alpha-like [K03097; EC 2.7.11.1]
* PTPRJ (126018603): receptor-type tyrosine-protein phosphatase eta [K05698; EC 3.1.3.48]
* PTPN1 (126019145): tyrosine-protein phosphatase non-receptor type 1 isoform X1 [K05696; EC 3.1.3.48]
* SNAI1 (126019156): zinc finger protein SNAI1 [K05707]
* SMAD4 (126020077): mothers against decapentaplegic homolog 4 [K04501]
* CTNNB1 (126020938): catenin beta-1 [K02105]
* TJP1 (126021813): tight junction protein ZO-1 [K05701]
* IGF1R (126021814): insulin-like growth factor 1 receptor [K05087; EC 2.7.10.1]
* RAP1B (126021897): ras-related protein Rap-1b [K07836]
* IQGAP1 (126022399): ras GTPase-activating-like protein IQGAP1 [K16848]
* ACP1 (126023886): low molecular weight phosphotyrosine protein phosphatase isoform X1 [K14394; EC 3.1.3.2, 3.1.3.48]
* ROCK2 (126024093): rho-associated protein kinase 2 [K17388; EC 2.7.11.39]
* 126024410: casein kinase II subunit beta-like [K03115]
* CTNNA2 (126024478): catenin alpha-2 isoform X1 [K05691]
* TCF7L1 (126024487): transcription factor 7-like 1 [K04490]
* 126024665: LOW QUALITY PROTEIN: cell division control protein 42 homolog [K04393]
* AFDN (126024707): afadin isoform X1 [K05702]
* HEG1 (126025757): protein HEG homolog 1 [K24472]
* NECTIN3 (126025880): nectin-3 [K06592]
* CTNNA1 (126027016): catenin alpha-1 isoform X1 [K05691]
* CSNK2A2 (126027157): casein kinase II subunit alpha' [K03097; EC 2.7.11.1]
* RASIP1 (126027323): ras-interacting protein 1 [K26417]
* CDH1 (126027347): cadherin-1 [K05689]
* CDH5 (126027355): cadherin-5 [K06533]
* ACTN4 (126027586): alpha-actinin-4 isoform X1 [K05699]
* TCF7 (126027752): LOW QUALITY PROTEIN: transcription factor 7 [K02620]
* LEF1 (126027890): lymphoid enhancer-binding factor 1 isoform X1 [K04492]
* NECTIN2 (126028225): nectin-2 isoform X1 [K06531]
* 126028736: LOW QUALITY PROTEIN: cell division control protein 42 homolog [K04393]
* MAPK3 (126029893): mitogen-activated protein kinase 3 [K04371; EC 2.7.11.24]
* RADIL (126030375): LOW QUALITY PROTEIN: ras-associating and dilute domain-containing protein [K26418]
* SMURF1 (126030387): E3 ubiquitin-protein ligase SMURF1 isoform X1 [K04678; EC 2.3.2.26]
* ACTB (126030444): actin, cytoplasmic 1 [K05692]
* RAC1 (126030488): ras-related C3 botulinum toxin substrate 1 isoform X1 [K04392]
* VCL (126030845): vinculin isoform X1 [K05700]
* MYL11 (126030983): myosin regulatory light chain 11 [K12758]
* MYL2 (126031105): myosin regulatory light chain 2, ventricular/cardiac muscle isoform isoform X1 [K10351]
* INSR (126031127): insulin receptor [K04527; EC 2.7.10.1]
* CCM2 (126031377): cerebral cavernous malformations 2 protein [K26416]
* MYL7 (126031404): myosin regulatory light chain 2, atrial isoform [K12754]
* CTNNA3 (126033518): catenin alpha-3 [K05691]
* MAPK1 (126033704): mitogen-activated protein kinase 1 [K04371; EC 2.7.11.24]
* SORBS1 (126033799): sorbin and SH3 domain-containing protein 1 isoform X1 [K06086]

Related pathways
* MAPK signaling pathway; Cytokine-cytokine receptor interaction; Wnt signaling pathway; TGF-beta signaling pathway; Tight junction; Regulation of actin cytoskeleton
